Organism: Streptomyces variegatus. Proteins placed by automatic annotation (unreviewed entries).

Sub-pathway: dUMP from dCTP
Step 1 of 1: dCTP deaminase (dUMP-forming) (EC 3.5.4.30). Genes: dcd (UK15_30165, A0A0M2GEP2)
  dCTP + 2 H2O = dUMP + NH4(+) + diphosphate [RHEA:19205]

Sub-pathway: dUMP from dCTP (dUTP route)
Step 2 of 2: dUTP diphosphatase (EC 3.6.1.23). Genes: dut (UK15_11430, A0A0M2GPL4)
  dUTP + H2O = dUMP + diphosphate + H(+) [RHEA:10248]

Pathway: dUMP biosynthesis (pyrimidine metabolism) in Streptomyces variegatus.
